Quinolate metabolism in Bucco capensis

Class: Secondary metabolite metabolism. Proteins placed by automatic annotation (unreviewed entries).

Member: aminocarboxymuconate-semialdehyde decarboxylase (EC 4.1.1.45). Genes: Acmsd (BUCCAP_R02597, A0A7K9HGS8)
  (2Z,4Z)-2-amino-3-carboxymuconate 6-semialdehyde + H(+) = 2-aminomuconate 6-semialdehyde + CO2 [RHEA:16557]
